phaeogem Chrysoparadoxa australica: glycine betaine degradation I
Organism: Chrysoparadoxa australica
5 reactions and 22 genes.

reaction | equation | compartment | EC | gene rule | PMID
2.1.1.5-RXN: Trimethylaminoacetate:L-homosysteine S-methyltransferase | L-homocysteine + glycine betaine -> L-methionine + N,N-dimethylglycine | cytosol | - | C_australica_Contig_794_3_1 | -
GLYOHMETRANS-RXN: 5,10-Methylenetetrahydrofolate:glycine hydroxymethyltransferase | L-serine + a tetrahydrofolate <-> glycine + a 5,10-methylenetetrahydrofolate + H2O | cytosol | - | (C_australica_Contig_487_9_1) or (C_australica_Contig_1217_3_1) or (C_australica_Contig_210_5_1 and C_australica_Contig_487_9_1) or (C_australica_Contig_210_5_1) | -
RXN-15124 | 2-aminoprop-2-enoate -> 2-iminopropanoate | cytosol | - | - | -
RXN-15127 | 2-iminopropanoate + H2O -> pyruvate + ammonium | cytosol | - | (C_australica_Contig_1409_3_4) or (C_australica_Contig_13076_1_1) | -
SARCOX-RXN: Sarcosine:oxygen oxidoreductase (demethylating) | dioxygen + H2O + sarcosine -> glycine + formaldehyde + hydrogen peroxide | cytosol | - | (C_australica_Contig_3914_2_1 and C_australica_Contig_11363_1_1 and C_australica_Contig_7144_1_1 and C_australica_Contig_10403_1_1 and C_australica_Contig_3914_1_1 and C_australica_Contig_3370_1_1 and C_australica_Contig_2704_1_1 and C_australica_Contig_6041_2_1 and C_australica_Contig_5932_1_1 and C_australica_Contig_3519_1_1) or (C_australica_Contig_5601_1_1) or (C_australica_Contig_5668_1_1) or (C_australica_Contig_16686_1_1) or (C_australica_Contig_7720_1_1) or (C_australica_Contig_7580_1_1) or (C_australica_Contig_4493_3_1) | -

Genes: C_australica_Contig_794_3_1, C_australica_Contig_487_9_1, C_australica_Contig_1217_3_1, C_australica_Contig_210_5_1, C_australica_Contig_1409_3_4, C_australica_Contig_13076_1_1, C_australica_Contig_3914_2_1, C_australica_Contig_11363_1_1, C_australica_Contig_7144_1_1, C_australica_Contig_10403_1_1, C_australica_Contig_3914_1_1, C_australica_Contig_3370_1_1, C_australica_Contig_2704_1_1, C_australica_Contig_6041_2_1, C_australica_Contig_5932_1_1, C_australica_Contig_3519_1_1, C_australica_Contig_5601_1_1, C_australica_Contig_5668_1_1, C_australica_Contig_16686_1_1, C_australica_Contig_7720_1_1, C_australica_Contig_7580_1_1, C_australica_Contig_4493_3_1